A KEGG organism pathway
Organism: Pedobacter riviphilus (Prokaryotes > Bacteria > Bacteroidota > Pedobacter)
Projected from a reference pathway through KEGG orthologs, so not all of it need apply to this organism.

Genes
* eno (H9N25_15030): phosphopyruvate hydratase [K01689; EC 4.2.1.11]
* pnp (H9N25_09760): polyribonucleotide nucleotidyltransferase [K00962; EC 2.7.7.8]
* H9N25_15665: DEAD/DEAH box helicase [K11927; EC 5.6.2.7]
* H9N25_09285: DEAD/DEAH box helicase [K11927; EC 5.6.2.7]
* H9N25_20755: DEAD/DEAH box helicase [K11927; EC 5.6.2.7]
* rnr (H9N25_11070): ribonuclease R [K12573; EC 3.1.13.1]
* H9N25_15165: DEAD/DEAH box helicase [K05592; EC 5.6.2.7]
* H9N25_07615: RecQ family ATP-dependent DNA helicase [K03654; EC 5.6.2.4]
* recQ (H9N25_08925): DNA helicase RecQ [K03654; EC 5.6.2.4]
* rho (H9N25_04730): transcription termination factor Rho [K03628]
* rny (H9N25_03015): ribonuclease Y [K18682; EC 3.1.-.-]
* pfkA (H9N25_02535): 6-phosphofructokinase [K00850; EC 2.7.1.11]
* pfkA (H9N25_20030): 6-phosphofructokinase [K00850; EC 2.7.1.11]
* hscA (H9N25_03585): Fe-S protein assembly chaperone HscA [K04043]
* dnaK (H9N25_11680): molecular chaperone DnaK [K04043]
* dnaK (H9N25_16290): molecular chaperone DnaK [K04043]
* groL (H9N25_20795): chaperonin GroEL [K04077; EC 5.6.1.7]
* ppk1 (H9N25_08975): polyphosphate kinase 1 [K00937; EC 2.7.4.1]
* ppk1 (H9N25_11595): polyphosphate kinase 1 [K00937; EC 2.7.4.1]
* H9N25_03205: HD domain-containing protein [K00970; EC 2.7.7.19]

The pathway described above: RNA degradation - Pedobacter riviphilus
KEGG pathway prk03018
Class: Genetic Information Processing > Folding, sorting and degradation

The correct processing, quality control and turnover of cellular RNA molecules are critical to many aspects in the expression of genetic information. In eukaryotes, two major pathways of mRNA decay exist and both pathways are initiated by poly(A) shortening of the mRNA. In the 5' to 3' pathway, this is followed by decapping which then permits the 5' to 3' exonucleolytic degradation of transcripts. In the 3' to 5' pathway, the exosome, a large multisubunit complex, plays a key role. The exosome exists in archaeal cells, too. In bacteria, endoribonuclease E, a key enzyme involved in RNA decay and processing, organizes a protein complex called degradosome. RNase E or R interacts with the phosphate-dependent exoribonuclease polynucleotide phosphorylase, DEAD-box helicases, and additional factors in the RNA-degrading complex.
